Riboflavin biosynthesis in Pneumocystis carinii B80

Class: Cofactor biosynthesis. Proteins placed by automatic annotation (unreviewed entries).

Sub-pathway: 2-hydroxy-3-oxobutyl phosphate from D-ribulose 5-phosphate
Step 1 of 1: 3,4-dihydroxy-2-butanone-4-phosphate synthase (EC 4.1.99.12). Genes: T552_03218 (A0A0W4ZBY0)
  D-ribulose 5-phosphate = (2S)-2-hydroxy-3-oxobutyl phosphate + formate + H(+) [RHEA:18457]

Sub-pathway: riboflavin from 2-hydroxy-3-oxobutyl phosphate and 5-amino-6-(D-ribitylamino)uracil
Step 1 of 2: 6,7-dimethyl-8-ribityllumazine synthase (EC 2.5.1.78). Genes: T552_00611 (A0A0W4ZP33)
  (2S)-2-hydroxy-3-oxobutyl phosphate + 5-amino-6-(D-ribitylamino)uracil = 6,7-dimethyl-8-(1-D-ribityl)lumazine + phosphate + 2 H2O + H(+) [RHEA:26152]
